# Cell cycle organisation > mitosis and meiosis > chromosome segregation > kinetochore proteins > NDC80 outer kinetochore complex > component MUN/SPC24

Organism: Coffea canephora
Source: MapMan bin assignment (PLAZA 5.0)

Genes assigned to this bin (1):
- Cc05_g01720

Identifier: 13.3.2.3.2.4
Parent bin: Cell cycle organisation > mitosis and meiosis > chromosome segregation > kinetochore proteins > NDC80 outer kinetochore complex
